Organism: Linum usitatissimum
Source: PlantRegMap
Method: promoter motif matches that lie in conserved elements or pass the FunTFBS conservation filter

Targets with a functional binding site (FunTFBS) (139):
Lus10030186.g, Lus10018420.g, Lus10010813.g, Lus10007373.g, Lus10005356.g, Lus10019209.g, Lus10013575.g, Lus10024053.g, Lus10043215.g, Lus10018730.g, Lus10039364.g, Lus10014897.g, Lus10013324.g, Lus10003942.g, Lus10002323.g, Lus10039872.g, Lus10031256.g, Lus10013896.g, Lus10007919.g, Lus10001760.g, Lus10022976.g, Lus10009270.g, Lus10037163.g, Lus10001085.g, Lus10009401.g,
Lus10025008.g, Lus10010837.g, Lus10014305.g, Lus10040472.g, Lus10006100.g, Lus10026361.g, Lus10013159.g, Lus10015393.g, Lus10009693.g, Lus10001797.g, Lus10032481.g, Lus10021228.g, Lus10023935.g, Lus10035148.g, Lus10007321.g, Lus10021481.g, Lus10016863.g, Lus10028062.g, Lus10043048.g, Lus10019313.g, Lus10016557.g, Lus10041809.g, Lus10032222.g, Lus10034626.g, Lus10042574.g,
Lus10011491.g, Lus10035540.g, Lus10009646.g, Lus10035188.g, Lus10002771.g, Lus10011689.g, Lus10035515.g, Lus10008839.g, Lus10038665.g, Lus10023443.g, Lus10029406.g, Lus10017439.g, Lus10010384.g, Lus10027388.g, Lus10012220.g, Lus10009014.g, Lus10011147.g, Lus10021401.g, Lus10007904.g, Lus10028993.g, Lus10037901.g, Lus10020792.g, Lus10003399.g, Lus10036709.g, Lus10012004.g,
Lus10041989.g, Lus10030376.g, Lus10019487.g, Lus10007518.g, Lus10029204.g, Lus10019017.g, Lus10023583.g, Lus10009120.g, Lus10031338.g, Lus10002544.g, Lus10021286.g, Lus10025636.g, Lus10005625.g, Lus10024613.g, Lus10030404.g, Lus10029370.g, Lus10040442.g, Lus10034222.g, Lus10034493.g, Lus10035339.g, Lus10023354.g, Lus10040132.g, Lus10030882.g, Lus10040802.g, Lus10023983.g,
Lus10000970.g, Lus10041988.g, Lus10016743.g, Lus10021642.g, Lus10026334.g, Lus10002130.g, Lus10005610.g, Lus10029797.g, Lus10000996.g, Lus10020884.g, Lus10014422.g, Lus10029713.g, Lus10021072.g, Lus10042575.g, Lus10037932.g, Lus10037948.g, Lus10002568.g, Lus10005636.g, Lus10003805.g, Lus10021010.g, Lus10007162.g, Lus10040785.g, Lus10023259.g, Lus10027797.g, Lus10031953.g,
Lus10041282.g, Lus10021159.g, Lus10005848.g, Lus10033246.g, Lus10039204.g, Lus10041279.g, Lus10041695.g, Lus10012031.g, Lus10039630.g, Lus10040247.g, Lus10037393.g, Lus10037688.g, Lus10038215.g, Lus10042329.g

Regulon: Lus10025406.g targets
